(S)-allantoin degradation in Rhizobium freirei PRF 81

Class: Nitrogen metabolism. Proteins placed by automatic annotation (unreviewed entries).

Member: ureidoglycolate lyase (EC 4.3.2.3). Genes: allA (RHSP_53237, N6U4W7), allA (RHSP_50898, N6V4H4)
  (S)-ureidoglycolate = urea + glyoxylate [RHEA:11304]
